Na+-translocating NADH dehydrogenase in Agarilytica rhodophyticola 017

Genome GCF_002157225.2 (Gammaproteobacteria); 7 of 7 orthologous groups present.

- NqrA, Na+-transporting NADH:ubiquinone oxidoreductase, subunit NqrA (COG1726; EC 7.2.1.1): BVC89_RS12690 (WP_086931539.1, 447 aa)
  a ubiquinone + n Na(+)(in) + NADH + H(+) = a ubiquinol + n Na(+)(out) + NAD(+)
- NqrB, Na+-transporting NADH:ubiquinone oxidoreductase, subunit NqrB (COG1805; EC 7.2.1.1): BVC89_RS12695 (WP_086931540.1, 401 aa)
  a ubiquinone + n Na(+)(in) + NADH + H(+) = a ubiquinol + n Na(+)(out) + NAD(+)
- NqrC, Na+-transporting NADH:ubiquinone oxidoreductase, subunit NqrC (COG2869; EC 7.2.1.1): BVC89_RS12700 (WP_086931541.1, 257 aa)
  a ubiquinone + n Na(+)(in) + NADH + H(+) = a ubiquinol + n Na(+)(out) + NAD(+)
- NqrD, Na+-transporting NADH:ubiquinone oxidoreductase, subunit NqrD (COG1347; EC 7.2.1.1): BVC89_RS12705 (WP_086931542.1, 219 aa)
  a ubiquinone + n Na(+)(in) + NADH + H(+) = a ubiquinol + n Na(+)(out) + NAD(+)
- NqrE, Na+-transporting NADH:ubiquinone oxidoreductase, subunit NqrE (COG2209; EC 7.2.1.1): BVC89_RS12710 (WP_086931543.1, 202 aa)
  a ubiquinone + n Na(+)(in) + NADH + H(+) = a ubiquinol + n Na(+)(out) + NAD(+)
- NqrF, Na+-transporting NADH:ubiquinone oxidoreductase, subunit NqrF (COG2871; EC 7.2.1.1): BVC89_RS12715 (WP_086931544.1, 407 aa)
  a ubiquinone + n Na(+)(in) + NADH + H(+) = a ubiquinol + n Na(+)(out) + NAD(+)
- NqrM, Na+-NQR maturation protein NqrM (COG2991): BVC89_RS12725 (WP_086931546.1, 78 aa)
